EMBL GEMs Streptomyces griseus subsp griseus NBRC 13350: Pyrimidine metabolism
Organism: Streptomyces griseus subsp griseus NBRC 13350
4 reactions and 3 genes.
The model file names no subsystems; reactions are grouped by the subsystem or pathway that their identifiers have in BiGG, VMH, KEGG or MetaCyc, so a group may be only a fragment of its pathway.

- CTP + H+ + H2O => Ammonium + UTP in the cytosol. DCTP deaminase (EC 3.5.4.13), encoded by dcd [WP_003967584_1].
- Cytidine + ITP => CMP + H+ + IDP in the cytosol. ITP:cytidine 5'-phosphotransferase (EC 2.7.1.48), encoded by WP_012378530.1.
- DUMP + H+ + 5,10-Methylenetetrahydrofolate + Nicotinamide adenine dinucleotide phosphate - reduced => DTMP + Nicotinamide adenine dinucleotide phosphate + 5,6,7,8-Tetrahydrofolate in the cytosol. Thymidylate synthase (FAD dependent) (EC 2.1.1.148), encoded by WP_003965848.1.
- ITP + Uridine => H+ + IDP + UMP in the cytosol. Uridine kinase (ITP:Uridine) (EC 2.7.1.48), encoded by WP_012378530.1.

Genes: dcd, WP_012378530.1, WP_003965848.1